Organism: Xanthomonas hyacinthi. Proteins placed by automatic annotation (unreviewed entries).

Sub-pathway: D-glyceraldehyde 3-phosphate and glycerone phosphate from D-glucose
Step 2 of 4: glucose-6-phosphate isomerase (EC 5.3.1.9). Genes: pgi (XhyaCFBP1156_07080, A0A2S7EZ70)
  alpha-D-glucose 6-phosphate = beta-D-fructose 6-phosphate [RHEA:11816]
Step 3 of 4: diphosphate--fructose-6-phosphate 1-phosphotransferase (EC 2.7.1.90). Genes: pfp (XhyaCFBP1156_04660, A0A2S7F055)
  beta-D-fructose 6-phosphate + diphosphate = beta-D-fructose 1,6-bisphosphate + phosphate + H(+) [RHEA:13613]
Step 4 of 4: fructose-bisphosphate aldolase (EC 4.1.2.13). Genes: XhyaCFBP1156_05860 (A0A2S7F0D0)
  beta-D-fructose 1,6-bisphosphate = D-glyceraldehyde 3-phosphate + dihydroxyacetone phosphate [RHEA:14729]

Sub-pathway: D-glyceraldehyde 3-phosphate from glycerone phosphate
Step 1 of 1: triose-phosphate isomerase (EC 5.3.1.1). Genes: tpiA (XhyaCFBP1156_14460, A0A2S7EUC8)
  D-glyceraldehyde 3-phosphate = dihydroxyacetone phosphate [RHEA:18585]

Sub-pathway: pyruvate from D-glyceraldehyde 3-phosphate
Step 2 of 5: phosphoglycerate kinase (EC 2.7.2.3). Genes: pgk (XhyaCFBP1156_05845, A0A2S7F0S5)
  (2R)-3-phosphoglycerate + ATP = (2R)-3-phospho-glyceroyl phosphate + ADP [RHEA:14801]
Step 3 of 5: phosphoglycerate mutase (2,3-diphosphoglycerate-dependent) (EC 5.4.2.11); phosphoglycerate mutase (2,3-diphosphoglycerate-independent) (EC 5.4.2.12). Genes: gpmA (XhyaCFBP1156_06735, A0A2S7EZ40)
  (2R)-2-phosphoglycerate = (2R)-3-phosphoglycerate [RHEA:15901]
Step 4 of 5: phosphopyruvate hydratase (EC 4.2.1.11). Genes: eno (XhyaCFBP1156_04210, A0A2S7F211)
  (2R)-2-phosphoglycerate = phosphoenolpyruvate + H2O [RHEA:10164]
Step 5 of 5: pyruvate kinase (EC 2.7.1.40). Genes: pyk (XhyaCFBP1156_05855, A0A2S7F0E1)
  pyruvate + ATP = phosphoenolpyruvate + ADP + H(+) [RHEA:18157]

Pathway: glycolysis (carbohydrate degradation) in Xanthomonas hyacinthi.
